Organism: Massilia psychrophila. Proteins placed by automatic annotation (unreviewed entries).

Member: cysteine desulfurase (EC 2.8.1.7). Genes: iscS (CR103_18270, A0A2G8SX80)
  (sulfur carrier)-H + L-cysteine = (sulfur carrier)-SH + L-alanine [RHEA:43892]

Pathway: iron-sulfur cluster biosynthesis (cofactor biosynthesis) in Massilia psychrophila.
